Guanine degradation in Shimia haliotis

Class: Purine metabolism. Proteins placed by automatic annotation (unreviewed entries).

Sub-pathway: xanthine from guanine
Step 1 of 1: guanine deaminase (EC 3.5.4.3). Genes: SAMN04488036_101144 (A0A1I4A3B0), SAMN04488036_106135 (A0A1I4FQ40)
  guanine + H2O + H(+) = xanthine + NH4(+) [RHEA:14665]
